One subsystem of 1071947.4 (emmamglass/ProbioticsAndWomensHealth), a genome-scale metabolic model of Pasteurella oralis: 9 reactions and 9 genes.
The model file names no subsystems; reactions are grouped by the subsystem or pathway that their identifiers have in BiGG, VMH, KEGG or MetaCyc, so a group may be only a fragment of its pathway.
Gene identifiers with a prefix, such as dau:Daud_2046, appear to be sequence matches in KEGG and can belong to other species.

reaction | equation | compartment | EC | gene rule | PMID
5'-deoxy-5-fluorocytidine aminohydrolase | 5'-Deoxy-5-fluorocytidine + H2O + H+ <-> Doxifluridine + NH3 | cytosol | 3.5.4.5 | pdag:4362423_00940 or dau:Daud_2046 | -
5-fluorouridine:phosphate alpha-D-ribosyltransferase | Ribose 1-phosphate + 5-FU -> 5-Fluorouridine + Phosphate | cytosol | 2.4.2.3 | pdag:4362423_01719 | -
ATP:5-fluorouridine 5'-phosphotransferase | ATP + 5-Fluorouridine <-> 5-Fluorouridine monophosphate + ADP + H+ | cytosol | 2.7.1.48 | pmu:PM0952 | -
ATP:5-fluorodeoxyuridine 5'-phosphotransferase | Floxuridine + ATP <-> 5-Fluorodeoxyuridine monophosphate + ADP + H+ | cytosol | 2.7.1.21 | pmu:PM1236 | -
6-Methylthiopurine 5'-Monophosphate Ribonucleotide:Diphosphate Phospho-D-Ribosyltransferase | 6-Methylmercaptopurine + PRPP <-> 6-Methylthioinosine-5'-monophosphate + PPi + H+ | cytosol | 2.4.2.8 | pmu:PM0121 | -
6-Thioinosine 5'-Monophosphate:Diphosphate Phospho-D-Ribosyltransferase | Mercaptopurine + PRPP <-> 6-Thioinosine 5'-monophosphate + PPi + H+ | cytosol | 2.4.2.8 | pmu:PM0121 | -
6-thioinosine 5'-monophosphate:NAD+ oxidoreductase | H2O + NAD + 6-Thioinosine 5'-monophosphate <-> 6-Thioxanthine 5'-monophosphate + NADH + H+ | cytosol | 1.1.1.205 | cgeo:CGEO_0527 or rpne:NCTC8284_01494 | -
6-Thioxanthine 5'-Monophosphate:L-Glutamine Amido-Ligase (Amp-Forming) | 6-Thioxanthine 5'-monophosphate + H2O + ATP + L-Glutamine <-> 6-Thioguanosine monophosphate + PPi + AMP + L-Glutamate + 3 H+ | cytosol | 6.3.5.2 | pdag:4362423_00274 | -
6-Thioguanosine Monophosphate:Diphosphate Phospho-D-Ribosyltransferase | Thioguanine + PRPP <-> 6-Thioguanosine monophosphate + PPi + H+ | cytosol | 2.4.2.8 | pmu:PM0121 | -

Subsystem: Drug metabolism - other enzymes